Organism: Cucumis sativus L.
Source: MapMan bin assignment (PLAZA 5.0)

Component a/SPO11 (5):
CsaV3_UNG214460, CsaV3_5G002400, CsaV3_7G017280, CsaV3_7G018280, CsaV3_UNG200520

Component b/MTOP6b (1):
CsaV3_2G024630

Accessory component MIDGET (1):
CsaV3_2G019700

Accessory component RHL1 (1):
CsaV3_1G007510

MapMan bin: Cell cycle organisation > mitosis and meiosis > meiotic recombination > meiotic double strand break initiation > meiotic topoisomerase-VI complex
Identifier: 13.3.5.2.1
Parent bin: Cell cycle organisation > mitosis and meiosis > meiotic recombination > meiotic double strand break initiation
Child terms with annotated genes: Cell cycle organisation > mitosis and meiosis > meiotic recombination > meiotic double strand break initiation > meiotic topoisomerase-VI complex > component a/SPO11 (5); Cell cycle organisation > mitosis and meiosis > meiotic recombination > meiotic double strand break initiation > meiotic topoisomerase-VI complex > component b/MTOP6b (1); Cell cycle organisation > mitosis and meiosis > meiotic recombination > meiotic double strand break initiation > meiotic topoisomerase-VI complex > accessory component MIDGET (1); Cell cycle organisation > mitosis and meiosis > meiotic recombination > meiotic double strand break initiation > meiotic topoisomerase-VI complex > accessory component RHL1 (1)
